Clusters of the STRING functional association network
Organism: Streptomyces platensis

Mostly uncharacterized, incl. Methionine biosynthesis protein MetW, and Ubiquinone metabolic process: OSY48080.1, OSY48106.1, OSY46530.1, OSY46607.1, OSY44269.1, OSY44270.1, OSY40865.1, OSY37348.1, OSY37349.1, OSY37350.1, OSY37351.1
Mixed, incl. Methionine biosynthesis protein MetW, and Dienelactone hydrolase: OSY48080.1, OSY46530.1, OSY37348.1, OSY37349.1, OSY37350.1, OSY37351.1
Mixed, incl. Ubiquinone metabolic process, and Armadillo-type fold: OSY48106.1, OSY46607.1, OSY44269.1, OSY44270.1, OSY40865.1
Mixed, incl. Gas vesicle, and Gas vesicle protein GvpL/GvpF: OSY47001.1, OSY46965.1, OSY46799.1, OSY46421.1, OSY46422.1, OSY46423.1, hctB, OSY46428.1, hcaC_2, OSY46433.1, OSY46434.1, OSY46435.1, gvpA_1, OSY46437.1, OSY46438.1, gvpA_2, OSY46440.1, OSY46463.1, OSY46464.1, OSY46466.1, OSY46467.1, OSY44811.1, OSY44363.1, OSY44364.1, OSY44365.1, OSY44366.1, gvpA_3, OSY44368.1, OSY44369.1, gvpA_4, OSY44371.1, OSY44422.1, gvpA_5, OSY44424.1, OSY44425.1, OSY44426.1, OSY44427.1, gvpA_6, OSY44429.1, OSY44430.1, OSY44431.1, OSY38614.1, OSY38604.1, OSY38426.1, OSY38427.1
Gas vesicle, and Gas vesicle protein GvpL/GvpF: OSY46433.1, OSY46434.1, OSY46435.1, gvpA_1, OSY46437.1, OSY46438.1, gvpA_2, OSY46440.1, OSY44364.1, OSY44365.1, OSY44366.1, gvpA_3, OSY44368.1, OSY44369.1, gvpA_4, OSY44371.1, OSY44422.1, gvpA_5, OSY44424.1, OSY44425.1, OSY44426.1, OSY44427.1, gvpA_6, OSY44429.1, OSY44430.1, OSY44431.1
Gas vesicle, and Gas vesicle protein GvpL/GvpF: OSY46433.1, OSY46434.1, OSY46435.1, gvpA_1, OSY46437.1, OSY46438.1, gvpA_2, OSY46440.1, OSY44364.1, OSY44365.1, OSY44366.1, gvpA_3, OSY44368.1, OSY44369.1, gvpA_4, OSY44371.1
Gas vesicle, and Gas vesicle protein GvpL/GvpF: OSY46433.1, OSY46434.1, OSY46435.1, gvpA_1, OSY46437.1, OSY46438.1, gvpA_2, OSY46440.1
Gas vesicle, and Gas vesicle protein GvpL/GvpF: OSY44364.1, OSY44365.1, OSY44366.1, gvpA_3, OSY44368.1, OSY44369.1, gvpA_4, OSY44371.1
Mixed, incl. Polyketide cyclase/dehydrase-like ORF3, and Gas vesicle shell: OSY44422.1, gvpA_5, OSY44424.1, OSY44425.1, OSY44426.1, OSY44427.1
Mostly uncharacterized, incl. Gated channel activity, and Sulfuric ester hydrolase activity: OSY47001.1, OSY46965.1, OSY46799.1, OSY46421.1, OSY46422.1, OSY46423.1, OSY46463.1, OSY46464.1, OSY46466.1, OSY46467.1, OSY44811.1, OSY44363.1, OSY38614.1, OSY38604.1, OSY38426.1, OSY38427.1
Mixed, incl. Gated channel activity, and Sulfuric ester hydrolase activity: OSY47001.1, OSY46965.1, OSY46799.1, OSY46421.1, OSY46422.1, OSY46423.1, OSY44363.1, OSY38614.1, OSY38604.1, OSY38426.1, OSY38427.1
Mixed, incl. Cardiolipin synthase N-terminal, and Protein of unknown function DUF2252: OSY46799.1, OSY46421.1, OSY46422.1, OSY46423.1, OSY38604.1
Mixed, incl. Enolase C-terminal domain-like, and Immune system process: pip_2, mcbR_4, aldHT, OSY42633.1, dapAL, hcnB, hcnA, hcnC_1, mdlA, aldH, OSY36492.1, gudD
Mixed, incl. Antibiotic biosynthesis monooxygenase, predicted, and Domin of unknown function DUF5937: OSY46463.1, OSY46464.1, OSY46466.1, OSY46467.1, OSY44811.1
Mixed, incl. Ubiquinone and other terpenoid-quinone biosynthesis, and Helix_turn_helix gluconate operon transcriptional repressor: lysN_1, OSY48291.1, OSY48293.1, OSY48410.1, OSY48411.1, puuR_1, ybaK_1, bioC_1, OSY48506.1, OSY48507.1, OSY47940.1, rebM_2, ydfJ_1, yqjG, puuR_2, mngB, OSY46419.1, OSY46325.1, norG, OSY46327.1, ytrA_1, OSY46164.1, yhhW_2, OSY45559.1, OSY45560.1, OSY45413.1, corA_3, sepF_3, OSY43774.1, OSY43775.1, OSY43776.1, OSY43777.1, OSY43778.1, prpE, OSY43797.1, ytrA_2, OSY41686.1, OSY41611.1, OSY39524.1, ybhF_2, OSY39526.1, kstR2_10, OSY39528.1, crtN, f1pep1_2, ubiG, OSY37250.1, OSY37262.1, OSY37263.1, OSY36405.1, OSY36406.1, OSY36413.1, OSY36414.1, OSY36415.1, OSY35510.1, OSY34759.1
Mostly uncharacterized, incl. Methyltransferase domain 25, and SseB protein, C-terminal: OSY48410.1, OSY48411.1, puuR_1, ybaK_1, bioC_1, OSY48506.1, OSY48507.1, OSY47940.1, rebM_2, ydfJ_1, yqjG, puuR_2, mngB, OSY46419.1, OSY45413.1, corA_3, sepF_3, OSY43774.1, OSY43775.1, OSY43776.1, OSY43777.1, OSY43778.1, prpE, OSY41686.1, OSY41611.1, f1pep1_2, ubiG, OSY37250.1, OSY36405.1, OSY36406.1, OSY36413.1, OSY36414.1, OSY36415.1, OSY35510.1
Mixed, incl. Methyltransferase domain 25, and SseB protein, C-terminal: OSY48410.1, OSY48411.1, OSY47940.1, rebM_2, ydfJ_1, yqjG, puuR_2, mngB, OSY46419.1, OSY45413.1, corA_3, sepF_3, OSY43774.1, OSY43775.1, OSY43776.1, OSY43777.1, OSY43778.1, prpE, OSY41686.1, OSY41611.1, f1pep1_2, ubiG, OSY37250.1, OSY36405.1, OSY36406.1, OSY36413.1, OSY36414.1, OSY36415.1
Mixed, incl. SseB protein, C-terminal, and AAA domain: OSY47940.1, corA_3, sepF_3, OSY43774.1, OSY43775.1, OSY43776.1, OSY43777.1, OSY43778.1, prpE, OSY41686.1, OSY41611.1, f1pep1_2, ubiG, OSY37250.1, OSY36405.1, OSY36406.1, OSY36413.1, OSY36414.1, OSY36415.1
Mixed, incl. SseB protein, C-terminal, and Thiopurine S-methyltransferase (TPMT): OSY47940.1, OSY41686.1, OSY41611.1, f1pep1_2, ubiG, OSY37250.1, OSY36405.1, OSY36406.1, OSY36413.1, OSY36414.1, OSY36415.1
Mixed, incl. Thiopurine S-methyltransferase (TPMT), and Peptidase S9, prolyl oligopeptidase, catalytic domain: OSY47940.1, OSY41686.1, OSY41611.1, f1pep1_2, ubiG, OSY37250.1
Mixed, incl. Immune system process, and 2Fe-2S iron-sulfur cluster binding domain: OSY42633.1, dapAL, hcnB, hcnA, hcnC_1
SseB protein, C-terminal, and Thioesterase-like superfamily: OSY36405.1, OSY36406.1, OSY36413.1, OSY36414.1, OSY36415.1
Mixed, incl. SepF-like superfamily, and Methyltransferase type 12: sepF_3, OSY43774.1, OSY43775.1, OSY43776.1, OSY43777.1, OSY43778.1, prpE
Mixed, incl. Proton-coupled zinc antiporter SLC30A9, and Sterol-sensing domain: rebM_2, ydfJ_1, yqjG, mngB, OSY46419.1
Mixed, incl. Aminoacyl-tRNA editing domain, and Cupin domain: puuR_1, ybaK_1, bioC_1, OSY48506.1, OSY48507.1
Mostly uncharacterized, incl. xxxLxxG heptad repeat, and Uncharacterized protein YczE/YyaS-like: lysN_1, OSY48291.1, OSY48293.1, OSY46325.1, norG, OSY46327.1, ytrA_1, OSY46164.1, yhhW_2, OSY45559.1, OSY45560.1, OSY43797.1, ytrA_2, OSY39524.1, ybhF_2, OSY39526.1, kstR2_10, OSY39528.1, crtN, OSY37262.1, OSY37263.1, OSY34759.1
Mixed, incl. Uncharacterized protein YczE/YyaS-like, and Pirin: lysN_1, OSY48291.1, OSY48293.1, OSY46325.1, norG, OSY46327.1, ytrA_1, OSY46164.1, yhhW_2, OSY43797.1, ytrA_2
Mixed, incl. Uncharacterized protein YczE/YyaS-like, and MFS/sugar transport protein: lysN_1, OSY48291.1, OSY48293.1, OSY46325.1, norG, OSY46327.1
Mixed, incl. Pirin, and Dimethylargininase activity: ytrA_1, OSY46164.1, yhhW_2, OSY43797.1, ytrA_2
Mixed, incl. xxxLxxG heptad repeat, and ABC transporter: OSY45559.1, OSY45560.1, OSY39524.1, ybhF_2, OSY39526.1, kstR2_10, OSY39528.1, crtN, OSY37262.1, OSY37263.1, OSY34759.1
Mixed, incl. xxxLxxG heptad repeat, and Flavin containing amine oxidoreductase: OSY39524.1, ybhF_2, OSY39526.1, kstR2_10, OSY39528.1, crtN
Mostly uncharacterized, incl. EamA domain, and Phenazine biosynthesis PhzF protein: OSY47948.1, nhaP2, OSY46840.1, OSY46260.1, OSY46288.1, OSY45826.1, OSY45707.1, OSY45532.1, mscM, OSY45081.1, OSY45082.1, ybjJ_3, eamA_3, yddE_2, yqjI_2, OSY38999.1, rhtA_3, yicL, OSY38312.1, OSY35018.1, OSY35019.1
Mixed, incl. EamA domain, and Phenazine biosynthesis PhzF protein: OSY46288.1, OSY45826.1, OSY45081.1, OSY45082.1, ybjJ_3, eamA_3, yddE_2, yqjI_2, OSY38999.1, rhtA_3, yicL, OSY38312.1
Mixed, incl. Phenazine biosynthesis PhzF protein, and L-threonine transmembrane transporter activity: yddE_2, yqjI_2, OSY38999.1, rhtA_3, yicL
Mixed, incl. TrkA-N domain, and Cation/H+ exchanger: OSY47948.1, nhaP2, OSY46840.1, OSY46260.1, OSY45707.1, OSY35018.1, OSY35019.1
Mixed, incl. Carbonate dehydratase activity, and Secondary active sulfate transmembrane transporter activity: dapH, OSY48252.1, OSY48253.1, OSY48254.1, nfdA_1, OSY48295.1, OSY48296.1, lnt_1, nfdA_2, lrp_1, OSY48300.1, cynT_1, OSY46979.1, OSY46980.1, OSY46982.1, OSY46983.1, OSY46984.1, cynT_2, bicA_1, OSY46493.1, proP_1, pucR_1, bdhA, OSY46498.1, mtcA1, mtcA2, OSY37125.1, bicA_2, pepN_6
Mixed, incl. Carbonate dehydratase activity, and Secondary active sulfate transmembrane transporter activity: dapH, OSY48252.1, OSY48253.1, OSY48254.1, cynT_1, OSY46979.1, OSY46980.1, OSY46982.1, OSY46983.1, OSY46984.1, cynT_2, bicA_1, mtcA1, mtcA2, OSY37125.1, bicA_2, pepN_6
Carbonate dehydratase activity, and Secondary active sulfate transmembrane transporter activity: dapH, OSY48252.1, OSY48253.1, OSY48254.1, cynT_1, cynT_2, bicA_1, mtcA1, mtcA2, OSY37125.1, bicA_2, pepN_6
Carbonate dehydratase activity: dapH, cynT_1, cynT_2, bicA_1, mtcA1, mtcA2
Mixed, incl. Major facilitator, sugar transporter-like: OSY46979.1, OSY46980.1, OSY46982.1, OSY46983.1, OSY46984.1
